Pathway: Ribosome - Photorhabdus laumondii subsp. laumondii TTO1
KEGG pathway plu03010
Organism: Photorhabdus laumondii subsp. laumondii TTO1 (Prokaryotes > Bacteria > Enterobacteria > Photorhabdus)
Derived from the reference map by orthology, which does not show that the pathway is active here.
Class: Genetic Information Processing > Translation

[Genes]
rpsA (plu1622): 30S ribosomal protein S1 [K02945]
rpsB (plu0672): 30S ribosomal subunit protein S2 [K02967]
rpsC (plu4720): 30S ribosomal protein S3 [K02982]
rpsD (plu4703): 30S ribosomal protein S4 [K02986]
rpsE (plu4709): 30S ribosomal protein S5 [K02988]
rpsF (plu4573): 30S ribosomal protein S6 [K02990]
rpsG (plu0430): 30S ribosomal subunit protein S7 [K02992]
rpsH (plu4712): 30S ribosomal protein S14 [K02994]
rpsI (plu4014): 30S ribosomal protein S9 [K02996]
rpsJ (plu4727): 30S ribosomal protein S10 [K02946]
rpsK (plu4704): 30S ribosomal protein S11 [K02948]
rpsL (plu0429): ribosomal protein S12 [K02950]
rpsM (plu4705): 30S ribosomal protein S13 [K02952]
rpsN (plu4713): 30S ribosomal protein S14 [K02954]
rpsO (plu4526): 30S ribosomal protein S15 [K02956]
rpsP (plu1257): ribosomal protein S16 [K02959]
rpsQ (plu4717): 30S ribosomal protein S17 [K02961]
rpsR (plu4571): 30S ribosomal protein S18 [K02963]
rpsS (plu4722): 30S ribosomal protein S19 [K02965]
rpsT (plu0589): ribosomal protein S20 [K02968]
rpsU (plu3977): 30S ribosomal subunit protein S21 [K02970]
rplA (plu0436): 50S ribosomal subunit protein L1 [K02863]
rplB (plu4723): 50S ribosomal protein L2 [K02886]
rplC (plu4726): 50S ribosomal protein L3 [K02906]
rplD (plu4725): 50S ribosomal protein L [K02926]
rplE (plu4714): 50S ribosomal protein L5 [K02931]
rplF (plu4711): 50S ribosomal protein L6 [K02933]
rplL (plu0438): 50S ribosomal protein L7/L12 (L8) [K02935]
rplI (plu4570): 50S ribosomal protein L9 [K02939]
rplJ (plu0437): 50S ribosomal subunit protein L10 [K02864]
rplK (plu0435): ribosomal protein L11 [K02867]
rplM (plu4015): 50S ribosomal protein L13 [K02871]
rplN (plu4716): 50S ribosomal protein L14 [K02874]
rplO (plu4707): 50S ribosomal protein L15 [K02876]
rplP (plu4719): 50S ribosomal protein L16 [K02878]
rplQ (plu4701): 50S ribosomal protein L17 [K02879]
rplR (plu4710): 50S ribosomal protein L18 [K02881]
rplS (plu1260): 50S ribosomal subunit protein L19 [K02884]
rplT (plu2666): 50S ribosomal protein L20 [K02887]
rplU (plu4542): 50S ribosomal protein L21 [K02888]
rplV (plu4721): 50S ribosomal protein L22 [K02890]
rplW (plu4724): 50S ribosomal protein L23 [K02892]
rplX (plu4715): 50S ribosomal protein L24 [K02895]
rplY (plu2869): ribosomal protein L25 [K02897]
rpmA (plu4541): 50S ribosomal protein L27 [K02899]
rpmB (plu4864): 50S ribosomal protein L28 [K02902]
rpmC (plu4718): 50S ribosomal protein L29 [K02904]
rpmD (plu4708): 50S ribosomal protein L30 [K02907]
rpmE (plu0036): 50S ribosomal protein L31 [K02909]
rpmE (plu4758): 50S ribosomal protein L31 [K02909]
rpmF (plu2837): 50S ribosomal protein L32 [K02911]
rpmG (plu4863): 50S ribosomal protein L33 [K02913]
rpmH (plu4909): 50S ribosomal protein L34 [K02914]
rpmI (plu2667): 50S ribosomal protein L35 [K02916]
rpmJ (plu0035): 50S ribosomal protein L36 [K02919]
16s_rRNA (16S_rRNA-1): 16S ribosomal RNA [K01977]
16s_rRNA (16S_rRNA-3): 16S ribosomal RNA [K01977]
16s_rRNA (16S_rRNA-4): 16S ribosomal RNA [K01977]
16s_rRNA (16S_rRNA-5): 16S ribosomal RNA [K01977]
16s_rRNA (16S_rRNA-2): 16S ribosomal RNA [K01977]
16s_rRNA (16S_rRNA-7): 16S ribosomal RNA [K01977]
16s_rRNA (16S_rRNA-6): 16S ribosomal RNA [K01977]
23s_rRNA (23S_rRNA-1): 23S ribosomal RNA [K01980]
23s_rRNA (23S_rRNA-6): 23S ribosomal RNA [K01980]
23s_rRNA (23S_rRNA-7): 23S ribosomal RNA [K01980]
23s_rRNA (23S_rRNA-4): 23S ribosomal RNA [K01980]
23s_rRNA (23S_rRNA-2): 23S ribosomal RNA [K01980]
23s_rRNA (23S_rRNA-3): 23S ribosomal RNA [K01980]
23s_rRNA (23S_rRNA-5): 23S ribosomal RNA [K01980]
5s_rRNA (5S_rRNA-1): 5S ribosomal RNA [K01985]
5s_rRNA (5S_rRNA-5): 5S ribosomal RNA [K01985]
5s_rRNA (5S_rRNA-4): 5S ribosomal RNA [K01985]
5s_rRNA (5S_rRNA-8): 5S ribosomal RNA [K01985]
5s_rRNA (5S_rRNA-2): 5S ribosomal RNA [K01985]
5s_rRNA (5S_rRNA-3): 5S ribosomal RNA [K01985]
5s_rRNA (5S_rRNA-6): 5S ribosomal RNA [K01985]
5s_rRNA (5S_rRNA-7): 5S ribosomal RNA [K01985]
